A KEGG organism pathway
Organism: Thermococcus guaymasensis (Prokaryotes > Archaea > Methanobacteriota > Thermococcus)
The steps and any description are KEGG's general ones. This genome's genes are matched to them by orthology.

## Genes
- X802_09135: DNA mismatch repair protein [K07456]
- X802_08295: single-stranded DNA endonuclease [K07462; EC 3.1.-.-]
- X802_09080: DNA polymerase [K04802]
- X802_01500: DNA ligase [K10747; EC 6.5.1.1, 6.5.1.6, 6.5.1.7]

Name of this pathway: Mismatch repair - Thermococcus guaymasensis
KEGG pathway tgy03430
Class: Genetic Information Processing > Replication and repair

DNA mismatch repair (MMR) is a highly conserved biological pathway that plays a key role in maintaining genomic stability. MMR corrects DNA mismatches generated during DNA replication, thereby preventing mutations from becoming permanent in dividing cells. MMR also suppresses homologous recombination and was recently shown to play a role in DNA damage signaling. Defects in MMR are associated with genome-wide instability, predisposition to certain types of cancer including HNPCC, resistance to certain chemotherapeutic agents, and abnormalities in meiosis and sterility in mammalian systems. The Escherichia coli MMR pathway has been extensively studied and is well characterized. In E. coli, the mismatch-activated MutS-MutL-ATP complex licenses MutH to incise the nearest unmethylated GATC sequence. UvrD and an exonuclease generate a gap. This gap is filled by pol III and DNA ligase. The GATC sites are then methylated by Dam. Several human MMR proteins have been identified based on their homology to E. coli MMR proteins. These include human homologs of MutS and MutL. Although E. coli MutS and MutL proteins are homodimers, human MutS and MutL homologs are heterodimers. The role of hemimethylated dGATC sites as a signal for strand discrimination is not conserved from E. coli to human. Human MMR is presumed to be nick-directed in vivo, and is thought to discriminate daughter and template strands using a strand-specific nick.
